UMP biosynthesis via de novo pathway in Massilia horti

Class: Pyrimidine metabolism. Proteins placed by automatic annotation (unreviewed entries).

Sub-pathway: (S)-dihydroorotate from bicarbonate
Step 1 of 3: carbamoyl-phosphate synthase (glutamine-hydrolyzing) (EC 6.3.5.5); glutaminase (EC 3.5.1.2). Genes: carA (E4O92_20705, A0A4Y9SQ14), carA (E4O92_09970, A0A4Y9T5T5)
  hydrogencarbonate + L-glutamine + 2 ATP + H2O = carbamoyl phosphate + L-glutamate + 2 ADP + phosphate + 2 H(+) [RHEA:18633]
  L-glutamine + H2O = L-glutamate + NH4(+) [RHEA:15889]
Step 1 of 3: carbamoyl-phosphate synthase (glutamine-hydrolyzing) (EC 6.3.5.5); carbamoyl-phosphate synthase (ammonia) (EC 6.3.4.16). Genes: carB (E4O92_20700, A0A4Y9SPQ6), carB (E4O92_09965, A0A4Y9SZP6)
  hydrogencarbonate + L-glutamine + 2 ATP + H2O = carbamoyl phosphate + L-glutamate + 2 ADP + phosphate + 2 H(+) [RHEA:18633]
  hydrogencarbonate + NH4(+) + 2 ATP = carbamoyl phosphate + 2 ADP + phosphate + 2 H(+) [RHEA:18029]
Step 2 of 3: aspartate carbamoyltransferase (EC 2.1.3.2). Genes: pyrB (E4O92_04890, A0A4Y9T729)
  carbamoyl phosphate + L-aspartate = N-carbamoyl-L-aspartate + phosphate + H(+) [RHEA:20013]
Step 3 of 3: dihydroorotase (EC 3.5.2.3). Genes: pyrC (E4O92_05620, A0A4Y9T3F3)
  (S)-dihydroorotate + H2O = N-carbamoyl-L-aspartate + H(+) [RHEA:24296]

Sub-pathway: orotate from (S)-dihydroorotate (quinone route)
Step 1 of 1: dihydroorotate dehydrogenase (quinone) (EC 1.3.5.2). Genes: pyrD (E4O92_16285, A0A4Y9SZ29)
  (S)-dihydroorotate + a quinone = orotate + a quinol [RHEA:30187]

Sub-pathway: UMP from orotate
Step 1 of 2: orotate phosphoribosyltransferase (EC 2.4.2.10). Genes: pyrE (E4O92_11045, A0A4Y9T2I6)
  orotidine 5'-phosphate + diphosphate = orotate + 5-phospho-alpha-D-ribose 1-diphosphate [RHEA:10380]
Step 2 of 2: orotidine-5'-phosphate decarboxylase (EC 4.1.1.23). Genes: pyrF (E4O92_12260, A0A4Y9T1Q3)
  orotidine 5'-phosphate + H(+) = UMP + CO2 [RHEA:11596]
